Butanoate metabolism - Caloramator sp. E03
KEGG pathway cale00650
Organism: Caloramator sp. E03 (Prokaryotes > Bacteria > Clostridia > Caloramator)
Genes are placed on KEGG's reference pathway by orthology. The organism may not use every step.
Class: Metabolism > Carbohydrate metabolism

[Reactions]
* Acetyl-CoA <=> Acetoacetyl-CoA. 2 Acetyl-CoA <=> CoA + Acetoacetyl-CoA (R00238, EC 2.3.1.9). Catalysed by acetyl-CoA C-acetyltransferase: FDN13_06070, FDN13_09370.
* Acetoacetyl-CoA <=> Acetoacetate. Acetoacetyl-CoA + Acetate <=> Acetoacetate + Acetyl-CoA (R01359, EC 2.8.3.8). Catalysed by acetate CoA/acetoacetate CoA-transferase alpha subunit: atoD (FDN13_06095), FDN13_09375; acetate CoA/acetoacetate CoA-transferase beta subunit: FDN13_06090, FDN13_09380.
* Pyruvate => Acetyl-CoA. Acetyl-CoA + Formate <=> CoA + Pyruvate (R00212, EC 2.3.1.54). Catalysed by formate C-acetyltransferase: pflB (FDN13_10960).
* Pyruvate => (S)-2-Acetolactate. (S)-2-Acetolactate + CO2 <=> 2 Pyruvate (R00226, EC 2.2.1.6). Catalysed by acetolactate synthase I/II/III large subunit: ilvB (FDN13_10060), ilvB (FDN13_12135); acetolactate synthase I/III small subunit: ilvN (FDN13_10065).
* Pyruvate => Acetyl-CoA. 2 Reduced ferredoxin + Acetyl-CoA + CO2 + 2 H+ <=> 2 Oxidized ferredoxin + Pyruvate + CoA (R01196, EC 1.2.7.1, 1.2.7.11). Catalysed by pyruvate ferredoxin oxidoreductase alpha subunit: porA (FDN13_03550); pyruvate ferredoxin oxidoreductase beta subunit: FDN13_03545; pyruvate ferredoxin oxidoreductase delta subunit: FDN13_03555; pyruvate ferredoxin oxidoreductase gamma subunit: FDN13_03560; 2-oxoglutarate/2-oxoacid ferredoxin oxidoreductase subunit alpha: vorB (FDN13_11440); 2-oxoglutarate/2-oxoacid ferredoxin oxidoreductase subunit beta: FDN13_11445; pyruvate-ferredoxin/flavodoxin oxidoreductase: nifJ (FDN13_11345).
* Butanal => Butanoyl-CoA. Butanal + CoA + NAD+ <=> Butanoyl-CoA + NADH + H+ (R01172, EC 1.2.1.10). Catalysed by acetaldehyde dehydrogenase / alcohol dehydrogenase: adhE (FDN13_12110).
* Butanoyl-CoA <=> Butanoylphosphate. Butanoyl-CoA + Orthophosphate <=> CoA + Butanoylphosphate (R01174, EC 2.3.1.19). Catalysed by phosphate butyryltransferase: ptb (FDN13_11420), FDN13_09325, FDN13_11955.
* Butanoyl-CoA <=> Butanoic acid. Butanoyl-CoA + Acetate <=> Butanoic acid + Acetyl-CoA (R01179, EC 2.8.3.8). Catalysed by acetate CoA/acetoacetate CoA-transferase alpha subunit: atoD, FDN13_09375; acetate CoA/acetoacetate CoA-transferase beta subunit: FDN13_06090, FDN13_09380.
* Butanoic acid <=> Butanoylphosphate. ATP + Butanoic acid <=> ADP + Butanoylphosphate (R01688, EC 2.7.2.7). Catalysed by butyrate kinase: buk (FDN13_12350), buk (FDN13_11415), buk (FDN13_11425), buk (FDN13_09315).
* (S)-3-Hydroxybutanoyl-CoA <=> Acetoacetyl-CoA. (S)-3-Hydroxybutanoyl-CoA + NADP+ <=> Acetoacetyl-CoA + NADPH + H+ (R01976, EC 1.1.1.157). Catalysed by 3-hydroxybutyryl-CoA dehydrogenase: FDN13_06035.
